pyruvate fermentation to propanoate I in Hypericibacter adhaerens
Subsystem of Hypericibacter-adhaerens (paromita98/RECONSTRUCTION-OF-GENOME-SCALE-METABOLIC-MODEL), a genome-scale metabolic model of Hypericibacter adhaerens. It holds 12 reactions and 10 genes.

1. (S)-malate:NAD+ oxidoreductase (rxn00248_c0), EC 1.1.1.37
   NAD + L-Malate <-> H+ + NADH + Oxaloacetate  (cytosol)
   Genes: NZ_CP042582_1_4872494_4873447 or NZ_CP042582_1_5237069_5236122
   KEGG R00342; MetaNetX MNXR101439

2. (S)-2-Methyl-3-oxopropanoyl-CoA:pyruvate carboxyltransferase (rxn00678_c0), EC 2.1.3.1
   Pyruvate + D-methylmalonyl-CoA <-> Oxaloacetate + Propionyl-CoA  (cytosol)
   Genes: NZ_CP042582_1_2110113_2111642 or NZ_CP042582_1_2123568_2125187
   KEGG R00930; MetaNetX MNXR106756

3. Propanoyl-CoA: succinate CoA-transferase (rxn09174_c0), EC 2.8.3.27
   Succinate + Propionyl-CoA <-> Succinyl-CoA + Propionate  (cytosol)
   MetaNetX MNXR123152

4. (R)-Methylmalonyl-CoA CoA-carbonylmutase (rxn00602_c0), EC 5.4.99.2
   L-methylmalonyl-CoA <-> Succinyl-CoA  (cytosol)
   Genes: NZ_CP042582_1_4775130_4773013 or NZ_CP042582_1_4912796_4910910
   KEGG R00833; MetaNetX MNXR101661

5. (S)-malate hydro-lyase (fumarate-forming) (rxn00799_c0), EC 4.2.1.2
   L-Malate <-> H2O + Fumarate  (cytosol)
   Genes: NZ_CP042582_1_1360981_1359605
   KEGG R01082; MetaNetX MNXR99705

6. fumarate reductase (rxn08527_c0), EC 1.3.5.1
   Fumarate + Menaquinol 8 -> Succinate + Menaquinone 8  (cytosol)
   Genes: NZ_CP042582_1_5242369_5241689 or NZ_CP042582_1_5247734_5245953

7. fumarate reductase complex (i.e. FRD, involved in anaerobic respiration, repressed in aerobic respiration) (rxn09272_c0), EC 1.3.5.1
   Succinate + Ubiquinone-8 -> Fumarate + Ubiquinol-8  (cytosol)
   Genes: NZ_CP042582_1_5242369_5241689 or NZ_CP042582_1_5247734_5245953

8. fumarate reductase (rxn08528_c0), EC 1.3.5.1
   Fumarate + 2-Demethylmenaquinol 8 -> Succinate + 2-Demethylmenaquinone 8  (cytosol)
   Genes: NZ_CP042582_1_5242369_5241689 or NZ_CP042582_1_5247734_5245953

9. Succinic dehydrogenase (rxn09417_c0), EC 1.3.5.1
   Succinate + Ubiquinone-6 -> Fumarate + Ubiquinol-6  (cytosol)
   Genes: NZ_CP042582_1_5242369_5241689 or NZ_CP042582_1_5247734_5245953

10. succinate dehydrogenase (menaquinol 7:0 proton) (rxn13706_c0), EC 1.3.5.1
   Fumarate [cytosol] + mql7 [extracellular space] <-> Succinate [cytosol] + Menaquinone 7 [extracellular space]
   Genes: NZ_CP042582_1_5242369_5241689 or NZ_CP042582_1_5247734_5245953

11. succinate dehydrogenase (methylmenaquinol 7: 0proton) (rxn13707_c0), EC 1.3.5.1
   Fumarate [cytosol] + methymenaquinol 7 [extracellular space] -> Succinate [cytosol] + methylmenaquinone 7 [extracellular space]
   Genes: NZ_CP042582_1_5242369_5241689 or NZ_CP042582_1_5247734_5245953

12. Methylmalonyl-CoA epimerase (rxn01996_c0), EC 5.1.99.1
   L-methylmalonyl-CoA <-> D-methylmalonyl-CoA  (cytosol)
   Genes: NZ_CP042582_1_2601987_2601586
   KEGG R02765; MetaNetX MNXR101657

Genes: NZ_CP042582_1_4872494_4873447, NZ_CP042582_1_5237069_5236122, NZ_CP042582_1_4775130_4773013, NZ_CP042582_1_4912796_4910910, NZ_CP042582_1_2110113_2111642, NZ_CP042582_1_2123568_2125187, NZ_CP042582_1_1360981_1359605, NZ_CP042582_1_2601987_2601586, NZ_CP042582_1_5242369_5241689, NZ_CP042582_1_5247734_5245953